One subsystem of EMBL GEMs Treponema brennaborense DSM 12168, a genome-scale metabolic model of Treponema brennaborense DSM 12168: 13 reactions and 7 genes.
The model file names no subsystems; reactions are grouped by the subsystem or pathway that their identifiers have in BiGG, VMH, KEGG or MetaCyc, so a group may be only a fragment of its pathway.

1. N-Acetylneuraminate pyruvate-lyase, EC 2.5.1.56
   N-Acetyl-D-mannosamine + H2O + Phosphoenolpyruvate -> N-Acetylneuraminate + Phosphate  (cytosol)
   Genes: WP_013758643.1 or WP_013758771.1

2. Murein D,D-carboxypeptidase (murein5p3p) (periplasm), EC 3.4.16.4
   H2O + Two linked disacharide pentapeptide and tripeptide murein units (uncrosslinked, middle of chain) -> D-Alanine + Two linked disacharide tetrapeptide and tripeptide murein units (uncrosslinked, middle of chain)  (periplasm)
   Genes: WP_013757912.1

3. Murein L,D-carboxypeptidase (murein4p3p) (periplasm), EC 3.4.17.13
   H2O + Two linked disacharide tetrapeptide and tripeptide murein units (uncrosslinked, middle of chain) -> D-Alanine + Two linked disacharide tripeptide murein units (uncrosslinked, middle of chain)  (periplasm)

4. Murein polymerizing transglycosylase
   2 Undecaprenyl-diphospho-N-acetylmuramoyl-(N-acetylglucosamine)-L-ala-D-glu-meso-2,6-diaminopimeloyl-D-ala-D-ala [cytosol] -> 2 H+ [cytosol] + 2 Undecaprenyl diphosphate [cytosol] + Two linked disacharide pentapeptide murein units (uncrosslinked, middle of chain) [periplasm]
   Genes: WP_013758861.1 or WP_013759059.1 or WP_083816494.1

5. Murein crosslinking transpeptidase 1A:(A2pm->D-ala) (periplasm)
   Two linked disacharide pentapeptide murein units (uncrosslinked, middle of chain) -> D-Alanine + Two disacharide linked murein units, pentapeptide crosslinked tetrapeptide (A2pm->D-ala) (middle of chain)  (periplasm)
   Genes: WP_013758485.1

6. Murein D,D-carboxypeptidase (murein5px4p) (periplasm), EC 3.4.16.4
   H2O + Two disacharide linked murein units, pentapeptide crosslinked tetrapeptide (A2pm->D-ala) (middle of chain) -> D-Alanine + Two disacharide linked murein units, tetrapeptide corsslinked tetrapeptide (A2pm->D-ala) (middle of chain)  (periplasm)
   Genes: WP_013757912.1

7. Murein crosslinking transpeptidase 1B:(A2pm->A2pm) (periplasm)
   Two linked disacharide pentapeptide murein units (uncrosslinked, middle of chain) -> D-Alanyl-D-alanine + Two disacharide linked murein units, pentapeptide corsslinked tripeptide (A2pm->A2pm) (middle of chain)  (periplasm)
   Genes: WP_013758485.1

8. Murein D,D-carboxypeptidase (murein5p5p) (periplasm), EC 3.4.16.4
   H2O + Two linked disacharide pentapeptide murein units (uncrosslinked, middle of chain) -> D-Alanine + Two linked disacharide pentapeptide and tetrapeptide murein units (uncrosslinked, middle of chain)  (periplasm)
   Genes: WP_013757912.1

9. Murein D,D-carboxypeptidase (murein5p4p) (periplasm), EC 3.4.16.4
   H2O + Two linked disacharide pentapeptide and tetrapeptide murein units (uncrosslinked, middle of chain) -> D-Alanine + Two linked disacharide tetrapeptide murein units (uncrosslinked, middle of chain)  (periplasm)
   Genes: WP_013757912.1

10. Murein L,D-carboxypeptidase (murein4p4p) (periplasm), EC 3.4.17.13
   H2O + Two linked disacharide tetrapeptide murein units (uncrosslinked, middle of chain) -> D-Alanine + Two linked disacharide tetrapeptide and tripeptide murein units (uncrosslinked, middle of chain)  (periplasm)

11. Murein polymerizing transglycosylase 2 (three linked units)
   Undecaprenyl-diphospho-N-acetylmuramoyl-(N-acetylglucosamine)-L-ala-D-glu-meso-2,6-diaminopimeloyl-D-ala-D-ala [cytosol] + Two linked disacharide pentapeptide murein units (uncrosslinked, middle of chain) [periplasm] -> H+ [cytosol] + Undecaprenyl diphosphate [cytosol] + Three linked disacharide pentapeptide murein units (uncrosslinked, middle of chain) [periplasm]
   Genes: WP_083816494.1

12. Murein crosslinking transpeptidase 1A:(A2pm->D-ala) (periplasm)
   Three linked disacharide pentapeptide murein units (uncrosslinked, middle of chain) -> 2 D-Alanine + Three disacharide linked murein units (pentapeptide crosslinked tetrapeptide (A2pm->D-ala) tetrapeptide corsslinked tetrapeptide (A2pm->D-ala)) (middle of chain)  (periplasm)
   Genes: WP_013758485.1

13. Murein D,D-carboxypeptidase (murein5px4px4p) (periplasm), EC 3.4.16.4
   H2O + Three disacharide linked murein units (pentapeptide crosslinked tetrapeptide (A2pm->D-ala) tetrapeptide corsslinked tetrapeptide (A2pm->D-ala)) (middle of chain) -> D-Alanine + Three disacharide linked murein units (tetrapeptide crosslinked tetrapeptide (A2pm->D-ala) & tetrapeptide corsslinked tetrapeptide (A2pm->D-ala)) (middle of chain)  (periplasm)
   Genes: WP_013757912.1

Subsystem: Murein Biosynthesis